Organism: Lactuca sativa
Source: LettuceCyc enzyme list, placed on PMN pathways by enzyme name (computationally predicted pathway/genome database)

Reactions in order:
1. a plant soluble heteroglycan + maltose <=> a plant soluble heteroglycan + D-glucopyranose (EC 2.4.1.25)
   no enzyme is linked to this step in the database
2. D-glucopyranose + ATP => D-glucopyranose 6-phosphate + ADP + H+ (EC 2.7.1.1, 2.7.1.2)
   enzyme: hexokinase, encoded by LSAT_1_V5_GN_2_10161, LSAT_1_V5_GN_2_109360, LSAT_1_V5_GN_5_88220, LSAT_1_V5_GN_5_145061, LSAT_1_V5_GN_5_134201, LSAT_1_V5_GN_5_37180, LSAT_1_V5_GN_7_51181, LSAT_1_V5_GN_6_26160, LSAT_1_V5_GN_6_22441, LSAT_1_V5_GN_1_118500, LSAT_1_V5_GN_1_36821, LSAT_1_V5_GN_1_110460, LSAT_1_V5_GN_9_25101, LSAT_1_V5_GN_9_42281
   enzyme: glucokinase, encoded by LSAT_1_V5_GN_3_84241
3. D-glucopyranose 6-phosphate <=> α-D-glucopyranose 1-phosphate (EC 5.4.2.2)
   enzyme: phosphoglucomutase, encoded by LSAT_1_V5_GN_7_52361, LSAT_1_V5_GN_4_13360, LSAT_1_V5_GN_3_55461, LSAT_1_V5_GN_9_52960, LSAT_1_V5_GN_2_112341
4. a plant soluble heteroglycan + phosphate => a plant soluble heteroglycan + α-D-glucopyranose 1-phosphate (EC 2.4.1.1)
   no enzyme is linked to this step in the database
   follows step 1
5. α-D-glucopyranose 1-phosphate + UTP + H+ <=> UDP-α-D-glucose + diphosphate (EC 2.7.7.64, 2.7.7.9)
   no enzyme is linked to this step in the database
   follows step 3
6. α-D-glucose 6-phosphate <=> β-D-fructofuranose 6-phosphate (EC 5.3.1.9)
   enzyme: glucose-6-phosphate isomerase, encoded by LSAT_1_V5_GN_4_93160, LSAT_1_V5_GN_9_74041, LSAT_1_V5_GN_4_119160, LSAT_1_V5_GN_2_125261
   follows step 2
7. UDP-α-D-glucose + β-D-fructofuranose 6-phosphate => sucrose 6F-phosphate + UDP + H+ (EC 2.4.1.14)
   enzyme: sucrose phosphate synthase, encoded by LSAT_1_V5_GN_2_105821, LSAT_1_V5_GN_2_46361, LSAT_1_V5_GN_5_93700, LSAT_1_V5_GN_5_118800, LSAT_1_V5_GN_7_43720, LSAT_1_V5_GN_6_20261, LSAT_1_V5_GN_6_109560
   follows step 5
8. sucrose 6F-phosphate + H2O => sucrose + phosphate (EC 3.1.3.24)
   enzyme: sucrose phosphate phosphatase, encoded by LSAT_1_V5_GN_2_102060, LSAT_1_V5_GN_0_20520, LSAT_1_V5_GN_1_56881

Genes (34): LSAT_1_V5_GN_2_10161, LSAT_1_V5_GN_2_109360, LSAT_1_V5_GN_5_88220, LSAT_1_V5_GN_5_145061, LSAT_1_V5_GN_5_134201, LSAT_1_V5_GN_5_37180, LSAT_1_V5_GN_7_51181, LSAT_1_V5_GN_6_26160, LSAT_1_V5_GN_6_22441, LSAT_1_V5_GN_1_118500, LSAT_1_V5_GN_1_36821, LSAT_1_V5_GN_1_110460, LSAT_1_V5_GN_3_84241, LSAT_1_V5_GN_9_25101, LSAT_1_V5_GN_9_42281, LSAT_1_V5_GN_7_52361, LSAT_1_V5_GN_4_13360, LSAT_1_V5_GN_3_55461, LSAT_1_V5_GN_9_52960, LSAT_1_V5_GN_2_112341, LSAT_1_V5_GN_4_93160, LSAT_1_V5_GN_9_74041, LSAT_1_V5_GN_4_119160, LSAT_1_V5_GN_2_125261, LSAT_1_V5_GN_2_105821, LSAT_1_V5_GN_2_46361, LSAT_1_V5_GN_5_93700, LSAT_1_V5_GN_5_118800, LSAT_1_V5_GN_7_43720, LSAT_1_V5_GN_6_20261, LSAT_1_V5_GN_6_109560, LSAT_1_V5_GN_2_102060, LSAT_1_V5_GN_0_20520, LSAT_1_V5_GN_1_56881

This is the pathway sucrose biosynthesis II

Identifier: PWY-7238
Synonyms: sucrose biosynthesis II (from starch degradation intermediates); sucrose biosynthesis II (plant cytosol)
Pathway class: Sucrose Biosynthesis
Linked pathways: maltose -> TRANS-RXN-239 -> starch degradation II; D-glucopyranose -> starch degradation II -> glucose [in] => glucose [out]
Expected taxonomic range: Viridiplantae
Evidence in the reference record: experimental
References: PMID 16661543, 17080591, 20696445, 14996213, 23393426, 16640603, 16980562

Summary (from the reference record of this pathway):
General Background Sucrose is an important disaccharide in plants and plays a major role in moving carbon through the plant via the phloem from "source" tissues such as photosynthesizing leaves to "sink" tissues such as roots [PMID 23393426]. In the light, triose phosphate, the product of photosynthetic carbon fixation, is transported from the chloroplast into the cytoplasm where it is transformed to hexose phosphate by enzymes of the gluconeogenesis pathway. These hexoses are then used in sucrose biosynthesis. However, as shown in this pathway, sucrose is also produced from the degradation of starch reserves using maltose and β-D-glucopyranose exported from the chloroplast [PMID 23393426]. About This Pathway During starch breakdown in the chloroplast, maltose and β-D-glucopyranose are liberated through a cascade of different enzymatic reactions. maltose can then be transported to the cytosol via MEX1 while β-D-glucopyranose can be transported by pGlcT. In the cytosol, the maltose is used by DPE2 to attach glucosyl units to the poorly defined class of compounds referred to as Soluble HeteroGlycans (SHG). This liberates one glucose directly, but PHS2 can also liberate the deposited glucose from SHG in the form of α-D-glucopyranose 1-phosphate [PMID 16980562, 23393426, 16640603]. This can then be used in a series of reactions shared with the other sucrose biosynthesis pathway. Namely, α-D-glucopyranose 1-phosphate can be converted to UDP-α-D-glucose and then sucrose via a sucrose 6F-phosphate intermediate. Meanwhile, the β-D-glucopyranose derived from starch degradation can be converted to β-D-glucose 6-phosphate vias the activity of cytosolic hexokinase. This product can also then be funneled toward the production of α-D-glucopyranose 1-phosphate via the activity of a phosphoglucomutase. There is another enzyme that can form sucrose - EC 2.4.1.13, sucrose synthase. However, the name of this latter enzyme is misleading, since it has been shown that under most physiological conditions it catalyzes a sucrose cleavage reaction, and is thus involved in sucrose degradation (see sucrose degradation II (sucrose synthase)).
